Organism: Caldibacillus thermoamylovorans SSBM, genome GCF_003096215.1 (Bacilli); 3 of 8 orthologous groups of one pathway present.

- UbiE, Ubiquinone/menaquinone biosynthesis C-methylase UbiE/MenG (COG2226): CQJ30_RS01585 (WP_108897291.1, 297 aa), CQJ30_RS04680 (WP_108897619.1, 188 aa), CQJ30_RS05845 (WP_108897735.1, 208 aa), CQJ30_RS10835 (WP_041844928.1, 206 aa), CQJ30_RS11385 (WP_108898198.1, 236 aa)
- BioB, Biotin synthase (COG0502; EC 2.8.1.6): CQJ30_RS14235 (WP_108898485.1, 330 aa)
  (4R,5S)-dethiobiotin + (sulfur carrier)-SH + 2 reduced [2Fe-2S]-[ferredoxin] + 2 S-adenosyl-L-methionine = (sulfur carrier)-H + biotin + 2 5'-deoxyadenosine + 2 L-methionine + 2 oxidized [2Fe-2S]-[ferredoxin]
- BirA2, Biotin-protein ligase (COG0340; EC 6.3.4.15): CQJ30_RS11285 (WP_041846383.1, 326 aa)
  biotin + L-lysyl-[protein] + ATP = N(6)-biotinyl-L-lysyl-[protein] + AMP + diphosphate + H(+)
Not found in this genome: CypX (COG2124), BioW (COG1424), BioF (COG0156), BioA (COG0161), BioD (COG0132)

Pathway or system: Biotin biosynthesis.
